Organism: Ifrita kowaldi. Proteins placed by automatic annotation (unreviewed entries).

Other members. Genes: Pisd (IFRKOW_R08991, A0A7K6PZ45), Pcyt2 (IFRKOW_R01652, A0A7K6Q067)

Pathway: phosphatidylethanolamine biosynthesis (phospholipid metabolism) in Ifrita kowaldi.
